Fatty acid oxidation in Bacillus licheniformis ERR2230161
Subsystem of AGORA2 Bacillus licheniformis ERR2230161, a genome-scale metabolic model of Bacillus licheniformis ERR2230161, version 2.01. It holds 8 reactions and 5 genes.

1. acetyl-CoA C-acyltransferase (butanoyl-CoA) (r), EC 2.3.1.16
   Acetyl-CoA + Butanoyl-CoA ⇌ 3-Oxohexanoyl-CoA + CoA  (cytosol)
   Genes: ERR2230161.contigs.RAST.CDS.4488 or ERR2230161.contigs.RAST.CDS.845 or ERR2230161.contigs.RAST.CDS.845

2. acetyl-CoA C-acyltransferase (hexanoyl-CoA) (r), EC 2.3.1.16
   Acetyl-CoA + Hexanoyl-CoA (n-C6:0CoA) ⇌ 3-Oxooctanoyl-CoA + CoA  (cytosol)
   Genes: ERR2230161.contigs.RAST.CDS.4488 or ERR2230161.contigs.RAST.CDS.845

3. acetyl-CoA C-acyltransferase (octanoyl-CoA) (r), EC 2.3.1.16
   Acetyl-CoA + Octanoyl-CoA (n-C8:0CoA) ⇌ 3-Oxodecanoyl-CoA + CoA  (cytosol)
   Genes: ERR2230161.contigs.RAST.CDS.4488 or ERR2230161.contigs.RAST.CDS.845

4. acetyl-CoA C-acyltransferase (decanoyl-CoA) (r), EC 2.3.1.16
   Acetyl-CoA + Decanoyl-CoA (n-C10:0CoA) ⇌ 3-Oxododecanoyl-CoA + CoA  (cytosol)
   Genes: ERR2230161.contigs.RAST.CDS.4488 or ERR2230161.contigs.RAST.CDS.845

5. acetyl-CoA C-acyltransferase (dodecanoyl-CoA) (r), EC 2.3.1.16
   Acetyl-CoA + Dodecanoyl-CoA (n-C12:0CoA) ⇌ 3-Oxotetradecanoyl-CoA + CoA  (cytosol)
   Genes: ERR2230161.contigs.RAST.CDS.4488 or ERR2230161.contigs.RAST.CDS.845

6. acetyl-CoA C-acyltransferase (tetradecanoyl-CoA) (r), EC 2.3.1.16
   Acetyl-CoA + Tetradecanoyl-CoA (n-C14:0CoA) ⇌ 3-oxopalmitoyl-CoA(4-) + CoA  (cytosol)
   Genes: ERR2230161.contigs.RAST.CDS.4488 or ERR2230161.contigs.RAST.CDS.845

7. Acetyl Coenzyme A Acp Transacylase, EC 2.3.1.38
   acyl carrier protein + Acetyl-CoA ⇌ Acetyl-ACP + CoA  (cytosol)
   Genes: ERR2230161.contigs.RAST.CDS.2840 and ERR2230161.contigs.RAST.CDS.2841

8. Malonyl Coenzyme A-Acp Transacylase, EC 2.3.1.85
   acyl carrier protein + Malonyl-CoA ⇌ CoA + Malonyl-[acyl-carrier protein]  (cytosol)
   Genes: ERR2230161.contigs.RAST.CDS.3347